MapMan bin: Protein modification > phosphorylation > protein aspartate phosphatase superfamily > FCP phosphatase families > subcluster D phosphatase
Species: Musa acuminata
Database: MapMan bin assignment (PLAZA 5.0)
Identifier: 18.4.26.1.2
Parent bin: Protein modification > phosphorylation > protein aspartate phosphatase superfamily > FCP phosphatase families

Genes assigned to this bin (1):
- Ma07_g13680
